Galactose metabolism in Streptomyces piniterrae

Class: Carbohydrate metabolism. Proteins placed by automatic annotation (unreviewed entries).

Member: galactokinase (EC 2.7.1.6). Genes: galK (FCH28_34730, A0A4U0MPA2)
  alpha-D-galactose + ATP = alpha-D-galactose 1-phosphate + ADP + H(+) [RHEA:13553]
Member: UDP-glucose--hexose-1-phosphate uridylyltransferase (EC 2.7.7.12). Genes: galT (FCH28_34740, A0A4U0MP73)
  alpha-D-galactose 1-phosphate + UDP-alpha-D-glucose = alpha-D-glucose 1-phosphate + UDP-alpha-D-galactose [RHEA:13989]
Member: UDP-glucose 4-epimerase (EC 5.1.3.2). Genes: galE (FCH28_34735, A0A4U0MP98), galE (FCH28_12565, A0A4U0NNS9)
  UDP-alpha-D-glucose = UDP-alpha-D-galactose [RHEA:22168]
